Organism: Cuneatibacter caecimuris. Proteins placed by automatic annotation (unreviewed entries).

Other members. Genes: efp (EV209_0663, A0A4Q7PNS7)

Pathway: polypeptide chain elongation (protein biosynthesis) in Cuneatibacter caecimuris.
